# Phenylalanine metabolism - Callithrix jacchus (white-tufted-ear marmoset)
KEGG pathway cjc00360
Organism: Callithrix jacchus (white-tufted-ear marmoset) (Eukaryotes > Animals > Mammals > Primates)
Derived from the reference map by orthology, which does not show that the pathway is active here.
Class: Metabolism > Amino acid metabolism

[Reactions]
* Phenylpyruvate <=> L-Phenylalanine. L-Phenylalanine + 2-Oxoglutarate <=> Phenylpyruvate + L-Glutamate (R00694, EC 2.6.1.1, 2.6.1.5). Catalysed by tyrosine aminotransferase: TAT (100410667); aspartate aminotransferase, cytoplasmic: GOT1L1 (100386102), GOT1 (100409421); aspartate aminotransferase, mitochondrial: GOT2 (100387939).
* Phenylpyruvate => 2-Hydroxyphenylacetate. Phenylpyruvate + Oxygen <=> 2-Hydroxyphenylacetate + CO2 (R01372, EC 1.13.11.27). Catalysed by 4-hydroxyphenylpyruvate dioxygenase: HPD (100398975).
* Phenylacetaldehyde <=> Phenylacetic acid. Phenylacetaldehyde + NAD+ + H2O <=> Phenylacetic acid + NADH + H+ (R02536, EC 1.2.1.5). Catalysed by aldehyde dehydrogenase (NAD(P)+): ALDH3A1 (100385438), ALDH3B1 (100405175), 118142865, 118145542.
* Phenylacetaldehyde <=> Phenylacetic acid. Phenylacetaldehyde + NADP+ + H2O <=> Phenylacetic acid + NADPH + H+ (R02537, EC 1.2.1.5). Catalysed by aldehyde dehydrogenase (NAD(P)+): ALDH3A1, ALDH3B1, 118142865, 118145542.
* Phenylpyruvate <=> 2-Hydroxy-3-phenylpropenoate (R01378, EC 5.3.2.1). Catalysed by phenylpyruvate tautomerase: MIF (100392923).
* L-Phenylalanine => Phenylpyruvate. L-Phenylalanine + H2O + Oxygen <=> Phenylpyruvate + Ammonia + Hydrogen peroxide (R00689, EC 1.4.3.2). Catalysed by L-amino-acid oxidase: IL4I1 (100393511).
* L-Phenylalanine => Phenethylamine. L-Phenylalanine <=> Phenethylamine + CO2 (R00699, EC 4.1.1.28). Catalysed by aromatic-L-amino-acid/L-tryptophan decarboxylase: DDC (100402255).
* Phenethylamine <=> Phenylacetaldehyde. Phenethylamine + Oxygen + H2O <=> Phenylacetaldehyde + Ammonia + Hydrogen peroxide (R02613, EC 1.4.3.21, 1.4.3.4). Catalysed by monoamine oxidase: MAOB (100403544), MAOA (100407187); primary-amine oxidase: AOC2 (100392303), LOC100392670 (100392670), AOC3 (100413669).
* L-Phenylalanine => L-Tyrosine. Tetrahydrobiopterin + L-Phenylalanine + Oxygen <=> Dihydrobiopterin + L-Tyrosine + H2O (R01795, EC 1.14.16.1). Catalysed by phenylalanine-4-hydroxylase: PAH (100395351).
